A KEGG organism pathway
Organism: Campylobacter coli RM1875 (Prokaryotes > Bacteria > Campylobacterota > Campylobacter)
Projected from a reference pathway through KEGG orthologs, so not all of it need apply to this organism.

## Genes
YSQ_03865: multidrug transporter [K12340]
YSQ_01540: type II protein secretion system D protein [K02453]
YSQ_01560: general secretion pathway protein F [K02455]
YSQ_01555: type II protein secretion system E protein [K02454; EC 7.4.2.8]
YSQ_03520: preprotein translocase subunit SecD [K03072]
secF (YSQ_03525): preprotein translocase subunit SecF [K03074]
YSQ_07480: preprotein translocase subunit SecE [K03073]
YSQ_08760: preprotein translocase subunit SecG [K03075]
YSQ_09635: preprotein translocase subunit SecY [K03076]
YSQ_03515: preprotein translocase subunit YajC [K03210]
YSQ_05030: insertase [K03217]
secA (YSQ_04955): preprotein translocase subunit SecA [K03070; EC 7.4.2.8]
YSQ_02935: cell division protein FtsY [K03110]
YSQ_05805: signal recognition particle [K03106; EC 3.6.5.4]
YSQ_03105: preprotein translocase subunit TatA [K03116]
YSQ_02500: preprotein translocase subunit TatB [K03117]
YSQ_02495: preprotein translocase subunit TatC [K03118]
YSQ_05960: prepilin
YSQ_10020: hypothetical protein
YSQ_10030: conjugal transfer protein
YSQ_10040: hypothetical protein [K12048]
YSQ_10050: hypothetical protein [K12050]

The pathway described above: Bacterial secretion system - Campylobacter coli RM1875
KEGG pathway ccf03070
Class: Environmental Information Processing > Membrane transport

Gram-negative bacteria secrete a wide range of proteins whose functions include biogenesis of organelles, such as pilli and flagella, nutrient acquisition, virulence, and efflux of drugs and other toxins. Six distinct secretion systems have been shown to mediate protein export through the inner and outer membranes of Gram-negative bacteria. These pathways are highly conserved throughout the Gram-negative bacterial species. In Gram-positive bacteria, secreted proteins are commonly translocated across the single membrane by the Sec pathway or the two-arginine (Tat) pathway.
